L-tryptophan degradation via kynurenine pathway in Tepidimonas fonticaldi

Class: Amino-acid degradation. Proteins placed by automatic annotation (unreviewed entries).

Sub-pathway: L-kynurenine from L-tryptophan
Step 1 of 2: tryptophan 2,3-dioxygenase (EC 1.13.11.11). Genes: kynA (A9O67_09395, A0A1A6DT31)
  L-tryptophan + O2 = N-formyl-L-kynurenine [RHEA:24536]
Step 2 of 2: arylformamidase (EC 3.5.1.9). Genes: kynB (A9O67_09385, A0A1A6DTK1)
  N-formyl-L-kynurenine + H2O = L-kynurenine + formate + H(+) [RHEA:13009]
